Pathway: D-Amino acid metabolism - Thermococcus siculi
KEGG pathway tsl00470
Organism: Thermococcus siculi (Prokaryotes > Archaea > Methanobacteriota > Thermococcus)
Projected from a reference pathway through KEGG orthologs, so not all of it need apply to this organism.
Class: Metabolism > Metabolism of other amino acids

## Reactions
- L-Aspartate <=> D-Aspartate (R00491, EC 5.1.1.13). Catalysed by aspartate racemase: A3L11_08145.
- D-Glutamine => D-Glutamate. D-Glutamine + H2O <=> D-Glutamate + Ammonia (R01579, EC 3.5.1.2). Catalysed by phosphoribosylformylglycinamidine synthase subunit PurQ / glutaminase: A3L11_03850.
